Lysine metabolism in Pasteurella caecimuris NM44 TS2 9
Subsystem of AGORA2 Pasteurella caecimuris NM44 TS2 9, a genome-scale metabolic model of Pasteurella caecimuris NM44 TS2 9, version 2.01. It holds 7 reactions and 7 genes.
Reactions are grouped by the subsystem they have in other AGORA2 strains.

reaction | equation | compartment | EC | gene rule | PMID
L-2-Amino-6-oxopimelate conversion to 2,3,4,5-Tetrahydrodipicolinate (spontaneous) | L-2-Amino-6-oxopimelate => H2O + H+ + 2,3,4,5-Tetrahydrodipicolinate | cytoplasm | - | - | -
tetrahydrodipicolinate succinylase | H2O + Succinyl-CoA + 2,3,4,5-Tetrahydrodipicolinate => CoA + N-Succinyl-2-L-amino-6-oxoheptanedioate | cytoplasm | 2.3.1.117 | Pasteurella_caecimuris_NM44_TS2_9__.RAST.CDS.807 | -
succinyl-diaminopimelate desuccinylase | H2O + N-Succinyl-LL-2,6-diaminoheptanedioate => LL-2,6-Diaminoheptanedioate + Succinate | cytoplasm | 3.5.1.18 | Pasteurella_caecimuris_NM44_TS2_9__.RAST.CDS.1045 | -
diaminopimelate epimerase | LL-2,6-Diaminoheptanedioate <=> meso-2,6-Diaminoheptanedioate | cytoplasm | 5.1.1.7 | Pasteurella_caecimuris_NM44_TS2_9__.RAST.CDS.1371 | -
diaminopimelate decarboxylase | meso-2,6-Diaminoheptanedioate + H+ => CO2 + L-lysine | cytoplasm | 4.1.1.20 | Pasteurella_caecimuris_NM44_TS2_9__.RAST.CDS.1804 or Pasteurella_caecimuris_NM44_TS2_9__.RAST.CDS.852 | -
Lysine 2,3-aminomutase (EC 5.4.3.2) | L-lysine <=> (3S)-3,6-Diaminohexanoate | cytoplasm | 5.4.3.2 | Pasteurella_caecimuris_NM44_TS2_9__.RAST.CDS.290 | -
lysine decarboxylase | H+ + L-lysine => 1,5-Diaminopentane + CO2 | cytoplasm | 4.1.1.18 | Pasteurella_caecimuris_NM44_TS2_9__.RAST.CDS.977 | -